A KEGG organism pathway
Organism: Thermogutta terrifontis (Prokaryotes > Bacteria > Planctomycetota > Thermogutta)
Derived from the reference map by orthology, which does not show that the pathway is active here.

## Reactions
- trans-Hexadec-2-enoyl-CoA <=> (S)-3-Hydroxyhexadecanoyl-CoA. (S)-3-Hydroxyhexadecanoyl-CoA <=> trans-Hexadec-2-enoyl-CoA + H2O (R04738, EC 4.2.1.17). Catalysed by 3-hydroxyacyl-CoA dehydrogenase / enoyl-CoA hydratase / 3-hydroxybutyryl-CoA epimerase: THTE_3079.
- (S)-3-Hydroxyhexadecanoyl-CoA <=> 3-Oxopalmitoyl-CoA. (S)-3-Hydroxyhexadecanoyl-CoA + NAD+ <=> 3-Oxopalmitoyl-CoA + NADH + H+ (R04737, EC 1.1.1.35). Catalysed by 3-hydroxyacyl-CoA dehydrogenase / enoyl-CoA hydratase / 3-hydroxybutyryl-CoA epimerase: THTE_3079.
- trans-Tetradec-2-enoyl-CoA <=> (S)-3-Hydroxytetradecanoyl-CoA. (S)-3-Hydroxytetradecanoyl-CoA <=> trans-Tetradec-2-enoyl-CoA + H2O (R04740, EC 4.2.1.17). Catalysed by 3-hydroxyacyl-CoA dehydrogenase / enoyl-CoA hydratase / 3-hydroxybutyryl-CoA epimerase: THTE_3079.
- (S)-3-Hydroxytetradecanoyl-CoA <=> 3-Oxotetradecanoyl-CoA. (S)-3-Hydroxytetradecanoyl-CoA + NAD+ <=> 3-Oxotetradecanoyl-CoA + NADH (R04739, EC 1.1.1.35). Catalysed by 3-hydroxyacyl-CoA dehydrogenase / enoyl-CoA hydratase / 3-hydroxybutyryl-CoA epimerase: THTE_3079.
- 2-trans-Dodecenoyl-CoA <=> (S)-3-Hydroxydodecanoyl-CoA. (S)-3-Hydroxydodecanoyl-CoA <=> 2-trans-Dodecenoyl-CoA + H2O (R04170, EC 4.2.1.17). Catalysed by 3-hydroxyacyl-CoA dehydrogenase / enoyl-CoA hydratase / 3-hydroxybutyryl-CoA epimerase: THTE_3079.
- (S)-3-Hydroxydodecanoyl-CoA <=> 3-Oxododecanoyl-CoA. (S)-3-Hydroxydodecanoyl-CoA + NAD+ <=> 3-Oxododecanoyl-CoA + NADH + H+ (R04741, EC 1.1.1.35). Catalysed by 3-hydroxyacyl-CoA dehydrogenase / enoyl-CoA hydratase / 3-hydroxybutyryl-CoA epimerase: THTE_3079.
- trans-Dec-2-enoyl-CoA <=> (S)-Hydroxydecanoyl-CoA. (S)-Hydroxydecanoyl-CoA <=> trans-Dec-2-enoyl-CoA + H2O (R04744, EC 4.2.1.17). Catalysed by 3-hydroxyacyl-CoA dehydrogenase / enoyl-CoA hydratase / 3-hydroxybutyryl-CoA epimerase: THTE_3079.
- trans-Oct-2-enoyl-CoA <=> (S)-3-Hydroxyoctanoyl-CoA. (S)-3-Hydroxyoctanoyl-CoA <=> trans-Oct-2-enoyl-CoA + H2O (R04746, EC 4.2.1.17). Catalysed by 3-hydroxyacyl-CoA dehydrogenase / enoyl-CoA hydratase / 3-hydroxybutyryl-CoA epimerase: THTE_3079.
- (S)-3-Hydroxyoctanoyl-CoA <=> 3-Oxooctanoyl-CoA. (S)-3-Hydroxyoctanoyl-CoA + NAD+ <=> 3-Oxooctanoyl-CoA + NADH + H+ (R04745, EC 1.1.1.35). Catalysed by 3-hydroxyacyl-CoA dehydrogenase / enoyl-CoA hydratase / 3-hydroxybutyryl-CoA epimerase: THTE_3079.
- trans-Hex-2-enoyl-CoA <=> (S)-Hydroxyhexanoyl-CoA. (S)-Hydroxyhexanoyl-CoA <=> trans-Hex-2-enoyl-CoA + H2O (R04749, EC 4.2.1.17). Catalysed by 3-hydroxyacyl-CoA dehydrogenase / enoyl-CoA hydratase / 3-hydroxybutyryl-CoA epimerase: THTE_3079.
- (S)-Hydroxyhexanoyl-CoA <=> 3-Oxohexanoyl-CoA. (S)-Hydroxyhexanoyl-CoA + NAD+ <=> 3-Oxohexanoyl-CoA + NADH + H+ (R04748, EC 1.1.1.35). Catalysed by 3-hydroxyacyl-CoA dehydrogenase / enoyl-CoA hydratase / 3-hydroxybutyryl-CoA epimerase: THTE_3079.
- Crotonoyl-CoA <=> (S)-3-Hydroxybutanoyl-CoA. (S)-3-Hydroxybutanoyl-CoA <=> Crotonoyl-CoA + H2O (R03026, EC 4.2.1.17). Catalysed by 3-hydroxyacyl-CoA dehydrogenase / enoyl-CoA hydratase / 3-hydroxybutyryl-CoA epimerase: THTE_3079.
- (S)-3-Hydroxybutanoyl-CoA <=> Acetoacetyl-CoA. (S)-3-Hydroxybutanoyl-CoA + NAD+ <=> Acetoacetyl-CoA + NADH + H+ (R01975, EC 1.1.1.35). Catalysed by 3-hydroxyacyl-CoA dehydrogenase / enoyl-CoA hydratase / 3-hydroxybutyryl-CoA epimerase: THTE_3079.
- (S)-3-Hydroxybutanoyl-CoA <=> (R)-3-Hydroxybutanoyl-CoA (R03276, EC 5.1.2.3). Catalysed by 3-hydroxyacyl-CoA dehydrogenase / enoyl-CoA hydratase / 3-hydroxybutyryl-CoA epimerase: THTE_3079.
- Acyl-carrier protein + Long-chain fatty acid <=> Long-chain acyl-[acyl-carrier protein]. ATP + Long-chain fatty acid + Acyl-carrier protein <=> AMP + Diphosphate + Long-chain acyl-[acyl-carrier protein] (R01406, EC 6.2.1.20). Catalysed by acyl-[acyl-carrier-protein]-phospholipid O-acyltransferase / long-chain-fatty-acid--[acyl-carrier-protein] ligase: THTE_0144.
- Primary alcohol <=> Aldehyde. Primary alcohol + NAD+ <=> Aldehyde + NADH + H+ (R00623, EC 1.1.1.1). Catalysed by alcohol dehydrogenase, propanol-preferring: THTE_3768.

The pathway described above: Fatty acid degradation - Thermogutta terrifontis
KEGG pathway ttf00071
Class: Metabolism > Lipid metabolism
